Organism: Komagataella pastoris. Proteins placed by automatic annotation (unreviewed entries).

Member: 3-dehydrosphinganine reductase (EC 1.1.1.102). Genes: TSC10 (ATY40_BA7500924, A0A1B2J6N4)
  sphinganine + NADP(+) = 3-oxosphinganine + NADPH + H(+) [RHEA:22640]
Member: sphingolipid 8-(E)-desaturase (EC 1.14.19.18). Genes: ATY40_BA7501544 (A0A1B2J5E3)
  an N-acylsphing-4-enine + 2 Fe(II)-[cytochrome b5] + O2 + 2 H(+) = a (4E,8E)-4-sphinga-4,8-dienine ceramide + 2 Fe(III)-[cytochrome b5] + 2 H2O [RHEA:46280]
Member: sphingolipid 4-desaturase (EC 1.14.19.17). Genes: ATY40_BA7503567 (A0A1B2JE40)
  an N-acylsphinganine + 2 Fe(II)-[cytochrome b5] + O2 + 2 H(+) = an N-acylsphing-4-enine + 2 Fe(III)-[cytochrome b5] + 2 H2O [RHEA:46544]
Other members. Genes: ATY40_BA7500378 (A0A1B2J8N8)

Pathway: sphingolipid metabolism (lipid metabolism) in Komagataella pastoris.
